A KEGG organism pathway
Organism: Streptomyces gilvosporeus (Prokaryotes > Bacteria > Actinomycetota > Streptomyces)
The steps and any description are KEGG's general ones. This genome's genes are matched to them by orthology.

[Genes]
- B1H19_09540: protein translocase subunit SecD [K03072]
- B1H19_09535: protein translocase subunit SecF [K03074]
- B1H19_18645: preprotein translocase subunit SecE [K03073]
- B1H19_11645: preprotein translocase subunit SecG [K03075]
- B1H19_18460: preprotein translocase subunit SecY [K03076]
- B1H19_09915: preprotein translocase subunit SecY [K03076]
- B1H19_09545: preprotein translocase subunit YajC [K03210]
- B1H19_21410: membrane protein insertase YidC [K03217]
- B1H19_15950: hypothetical protein [K03217]
- B1H19_16555: preprotein translocase subunit SecA [K03070; EC 7.4.2.8]
- B1H19_28590: signal recognition particle-docking protein FtsY [K03110]
- B1H19_28620: signal recognition particle protein [K03106; EC 3.6.5.4]
- B1H19_01375: Sec-independent protein translocase TatA [K03116]
- B1H19_10100: Sec-independent protein translocase TatA [K03116]
- B1H19_23265: Sec-independent protein translocase TatA [K03116]
- B1H19_33120: Sec-independent protein translocase TatA [K03116]
- B1H19_26630: Sec-independent protein translocase TatB [K03117]
- B1H19_01370: twin arginine-targeting protein translocase TatC [K03118]
- B1H19_10095: twin arginine-targeting protein translocase TatC [K03118]

This pathway is Bacterial secretion system - Streptomyces gilvosporeus.
KEGG pathway sgv03070
Class: Environmental Information Processing > Membrane transport
